Organism: Coniella lustricola. Proteins placed by automatic annotation (unreviewed entries).

Sub-pathway: L-valine from pyruvate
Step 1 of 4: acetolactate synthase (EC 2.2.1.6). Genes: BD289DRAFT_370682 (A0A2T3A4V0)
  2 pyruvate + H(+) = (2S)-2-acetolactate + CO2 [RHEA:25249]
Step 2 of 4: ketol-acid reductoisomerase (NADP(+)) (EC 1.1.1.86); ketol-acid reductoisomerase [NAD(P)(+)] (EC 1.1.1.383). Genes: BD289DRAFT_235844 (A0A2T3A9N8)
  (2R)-2,3-dihydroxy-3-methylbutanoate + NADP(+) = (2S)-2-acetolactate + NADPH + H(+) [RHEA:22068]
  (2R,3R)-2,3-dihydroxy-3-methylpentanoate + NADP(+) = (S)-2-ethyl-2-hydroxy-3-oxobutanoate + NADPH + H(+) [RHEA:13493]
Step 3 of 4: dihydroxy-acid dehydratase (EC 4.2.1.9). Genes: BD289DRAFT_374044 (A0A2T3A097), BD289DRAFT_354014 (A0A2T3A969)
  (2R)-2,3-dihydroxy-3-methylbutanoate = 3-methyl-2-oxobutanoate + H2O [RHEA:24809]
  (2R,3R)-2,3-dihydroxy-3-methylpentanoate = (S)-3-methyl-2-oxopentanoate + H2O [RHEA:27694]

Not placed at a step:
Other members. Genes: BD289DRAFT_361018 (A0A2T3AIX6)

Pathway: L-valine biosynthesis (amino-acid biosynthesis) in Coniella lustricola.
